# Monobactam biosynthesis - Aspergillus luchuensis
KEGG pathway aluc00261
Organism: Aspergillus luchuensis (Eukaryotes > Fungi > Ascomycetes > Eurotiomycetes)
The steps and any description are KEGG's general ones. This genome's genes are matched to them by orthology.
Class: Metabolism > Biosynthesis of other secondary metabolites

## Reactions
- L-Aspartate => 4-Phospho-L-aspartate. ATP + L-Aspartate <=> ADP + 4-Phospho-L-aspartate (R00480, EC 2.7.2.4). Catalysed by aspartate kinase: HOM3 (AKAW2_70762S).
- Sulfate => Adenylyl sulfate. ATP + Sulfate <=> Diphosphate + Adenylyl sulfate (R00529, EC 2.7.7.4). Catalysed by sulfate adenylyltransferase: MET3 (AKAW2_80842S).
- Pyruvate + L-Aspartate 4-semialdehyde => (2S,4S)-4-Hydroxy-2,3,4,5-tetrahydrodipicolinate. L-Aspartate 4-semialdehyde + Pyruvate <=> (2S,4S)-4-Hydroxy-2,3,4,5-tetrahydrodipicolinate + H2O (R10147, EC 4.3.3.7). Catalysed by 4-hydroxy-tetrahydrodipicolinate synthase: AKAW2_80362S.

## Other genes on the map
- AKAW2_80808A: uncharacterized protein [K00133; EC 1.2.1.11]
